Organism: Citrullus lanatus subsp. vulgaris cv. Charleston Gray
Source: WatermelonCyc enzyme list, placed on PMN pathways by enzyme name (computationally predicted pathway/genome database)

Reactions in order:
1. chorismate => prephenate (EC 5.4.99.5)
   enzyme: chorismate mutase, encoded by CLCG11G004600, CLCG05G016310, CLCG10G015470
2. prephenate + L-glutamate <=> L-arogenate + 2-oxoglutarate (EC 2.6.1.79)
   no enzyme is linked to this step in the database
3. H+ + L-arogenate => CO2 + H2O + L-phenylalanine (EC 4.2.1.91)
   enzyme: arogenate dehydratase, encoded by CLCG01G012700, CLCG01G012720, CLCG02G008870, CLCG01G021920, CLCG02G020840, CLCG02G021930
4. L-arogenate + NADP+ => L-tyrosine + CO2 + NADPH (EC 1.3.1.78)
   enzyme: arogenate dehydrogenase, encoded by CLCG11G003430
   follows step 2

Genes (10): CLCG11G004600, CLCG05G016310, CLCG10G015470, CLCG01G012700, CLCG01G012720, CLCG02G008870, CLCG01G021920, CLCG02G020840, CLCG02G021930, CLCG11G003430

This is the pathway superpathway of L-phenylalanine and L-tyrosine biosynthesis

Identifier: PWY-3481
Pathway class: Amino Acid Biosynthesis
Sub-pathways: L-phenylalanine biosynthesis II; L-tyrosine biosynthesis II
Evidence in the reference record: computational

Summary (from the reference record of this pathway):
The three aromatic amino acids tryptophan, tyrosine, and phenylalanine are all derived from a common precursor chorismate. In tyrosine and phenylalanine biosynthesis, chorismate is first converted to an intermediate prephenate. There are two possible routes to synthesize phenylalanine or tyrosine from the intermediate prephenate: 1) via arogenate by the activity of prephenate aminotransferase, illustrated here, or 2) via phenylpyruvate by the activity of prephenate dehydratase for phenylalanine synthesis, or via hydroxyphenylpyruvate by the activity of prephenate dehydrogenase for tyrosine synthesis. The latter route has been confirmed in many microorganisms including E.coli and yeast. In fact, the two alternative routes have been reported co-exist in microorganisms. However, compiling evidence suggests that many plants may only employ the arogenate route for phenylalanine and tyrosine synthesis. There is so far no sound evidence support the other route in plants.
